Organism: Regulus satrapa. Proteins placed by automatic annotation (unreviewed entries).

Sub-pathway: acetoacetate from (S)-3-hydroxy-3-methylglutaryl-CoA
Step 1 of 1: hydroxymethylglutaryl-CoA lyase (EC 4.1.3.4). Genes: Hmgcl (REGSAT_R13605, A0A7K4X7B5), Hmgcll1 (REGSAT_R13372, A0A7K4XCA7)
  (3S)-3-hydroxy-3-methylglutaryl-CoA = acetoacetate + acetyl-CoA [RHEA:24404]

Pathway: (S)-3-hydroxy-3-methylglutaryl-CoA degradation (metabolic intermediate metabolism) in Regulus satrapa.
